Pathway: Lysine degradation - Hymenobacter aerilatus
KEGG pathway haei00310
Organism: Hymenobacter aerilatus (Prokaryotes > Bacteria > Bacteroidota > Hymenobacter)
The steps and any description are KEGG's general ones. This genome's genes are matched to them by orthology.
Class: Metabolism > Amino acid metabolism

Reactions
- 5-Oxopentanoate <=> Glutarate. 5-Oxopentanoate + NAD+ + H2O <=> Glutarate + NADH + H+ (R02401, EC 1.2.1.20). Catalysed by succinate-semialdehyde dehydrogenase / glutarate-semialdehyde dehydrogenase: MUN82_09475.
- Glutaryl-CoA => Crotonoyl-CoA. Glutaryl-CoA + Electron-transferring flavoprotein <=> Crotonoyl-CoA + Reduced electron-transferring flavoprotein + CO2 (R02488, EC 1.3.8.6). Catalysed by glutaryl-CoA dehydrogenase: MUN82_21355.
- Acetoacetyl-CoA => Acetyl-CoA. 2 Acetyl-CoA <=> CoA + Acetoacetyl-CoA (R00238, EC 2.3.1.9). Catalysed by acetyl-CoA C-acetyltransferase: MUN82_10105.
- L-2-Aminoadipate 6-semialdehyde <=> L-2-Aminoadipate (R13037). Catalysed by L-aminoadipate-semialdehyde dehydrogenase: MUN82_21075.
- [Dihydrolipoyllysine-residue succinyltransferase] S-glutaryldihydrolipoyllysine => Glutaryl-CoA. Glutaryl-CoA + Enzyme N6-(dihydrolipoyl)lysine <=> CoA + [Dihydrolipoyllysine-residue succinyltransferase] S-glutaryldihydrolipoyllysine (R02571, EC 2.3.1.61). Catalysed by 2-oxoglutarate dehydrogenase E2 component (dihydrolipoamide succinyltransferase): odhB (MUN82_18255), MUN82_09045.
- Enzyme N6-(dihydrolipoyl)lysine => Enzyme N6-(lipoyl)lysine. Enzyme N6-(dihydrolipoyl)lysine + NAD+ <=> Enzyme N6-(lipoyl)lysine + NADH + H+ (R07618, EC 1.8.1.4). Catalysed by dihydrolipoyl dehydrogenase: lpdA (MUN82_18295), lpdA (MUN82_02160).
